# Polyketide sugar unit biosynthesis - Kingella oralis
KEGG pathway koa00523
Organism: Kingella oralis (Prokaryotes > Bacteria > Betaproteobacteria > Kingella)
The steps and any description are KEGG's general ones. This genome's genes are matched to them by orthology.
Class: Metabolism > Metabolism of terpenoids and polyketides

dTDP-L-Rha biosynthesis, Glc-1P => dTDP-L-Rha (module M00793, complete in this genome):
1. D-Glucose 1-phosphate => dTDP-glucose. dTTP + D-Glucose 1-phosphate <=> Diphosphate + dTDP-glucose (R02328, EC 2.7.7.24). Catalysed by glucose-1-phosphate thymidylyltransferase: rfbA (H3L93_06400).
2. dTDP-glucose => dTDP-4-oxo-6-deoxy-D-glucose. dTDP-glucose <=> dTDP-4-oxo-6-deoxy-D-glucose + H2O (R06513, EC 4.2.1.46). Catalysed by dTDP-glucose 4,6-dehydratase: rfbB (H3L93_05230).
3. dTDP-4-oxo-6-deoxy-D-glucose <=> dTDP-4-dehydro-beta-L-rhamnose (R06514, EC 5.1.3.13). Catalysed by dTDP-4-dehydrorhamnose 3,5-epimerase: rfbC (H3L93_05520).
4. dTDP-4-dehydro-beta-L-rhamnose => dTDP-L-rhamnose. dTDP-L-rhamnose + NADP+ <=> dTDP-4-dehydro-beta-L-rhamnose + NADPH + H+ (R02777, EC 1.1.1.133). Catalysed by dTDP-4-dehydrorhamnose reductase: rfbD (H3L93_06550).

Compounds on the reference map, across all species:
D-Glucose 1-phosphate; dTDP-4-dehydro-beta-L-rhamnose; dTDP-glucose; dTDP-6-deoxy-beta-L-talose; dTDP-L-rhamnose; dTDP-4-amino-4,6-dideoxy-D-glucose; dTDP-D-glucuronate; dTDP-3,4-dioxo-2,6-dideoxy-D-glucose; dTDP-D-fucose; dTDP-4-dimethylamino-4,6-dideoxy-5-C-methyl-D-allose; dTDP-4-oxo-5-C-methyl-L-rhamnose; dTDP-4-amino-4,6-dideoxy-5-C-methyl-D-allose; dTDP-4-oxo-6-deoxy-D-glucose; dTDP-3-oxo-6-deoxy-D-glucose; dTDP-3-oxo-4,6-dideoxy-D-glucose; dTDP-3-amino-3,4,6-trideoxy-D-glucose; dTDP-D-desosamine; dTDP-6-deoxy-D-allose; dTDP-3-methyl-4-oxo-2,6-dideoxy-L-allose; dTDP-L-mycarose; Maltol; dTDP-L-megosamine; dTDP-L-olivose; dTDP-L-oleandrose; dTDP-4-oxo-2,6-dideoxy-D-glucose; dTDP-3-amino-3,6-dideoxy-D-glucose; dTDP-4-oxo-6-deoxy-D-allose; dTDP-4-oxo-2,6-dideoxy-L-mannose; dTDP-4-oxo-2,6-dideoxy-D-allose; dTDP-D-mycaminose; dTDP-3-amino-2,3,6-trideoxy-4-keto-D-glucose; dTDP-5-dimethyl-L-lyxose; dTDP-3-oxo-2,6-dideoxy-D-glucose; dTDP-2,6-dideoxy-D-kanosamine; dTDP-D-angolosamine; dTDP-4-oxo-2,3,6-trideoxy-D-glucose; dTDP-4-amino-2,3,4,6-tetradeoxy-D-glucose; dTDP-D-forosamine; dTDP-3-methyl-4-oxo-2,6-dideoxy-D-glucose; dTDP-3-amino-3,6-dideoxy-alpha-D-galactopyranose; dTDP-3-dimethylamino-3,6-dideoxy-alpha-D-galactopyranose; dTDP-3-dehydro-6-deoxy-alpha-D-galactopyranose; dTDP-3-acetamido-3,6-dideoxy-alpha-D-galactopyranose; dTDP-alpha-D-fucofuranose; dTDP-3-O-methyl-4-oxo-2,6-dideoxy-L-mannose; dTDP-3-N,N-dimethylamino-2,3,6-trideoxy-4-keto-D-glucose; dTDP-3-N,N-dimethylamino-4-oxo-2,3,6-trideoxy-L-allose; dTDP-4-hydroxyamino-4,6-dideoxy-alpha-D-glucose; dTDP-4-deoxy-4-thio-alpha-D-digitoxose; dTDP-3-O-methyl-beta-L-rhamnose; dTDP-4-oxo-alpha-D-xylose; dTDP-4-oxo-2-deoxy-alpha-D-pentos-2-ene; dTDP-4-oxo-2-deoxy-beta-L-xylose; dTDP-4-amino-2,4-dideoxy-beta-L-xylose; dTDP-4-methylamino-2,4-dideoxy-beta-L-xylose; dTDP-4-ethylamino-3-O-methyl-2,4-dideoxy-L-threo-pentopyranose; dTDP-3-methyl-4-oxo-alpha-D-ribopyranose; dTDP-madurosamine

Modules complete in this genome:
dTDP-L-Rha biosynthesis, Glc-1P => dTDP-L-Rha (M00793)

Related pathways:
Novobiocin biosynthesis; Amino sugar and nucleotide sugar metabolism; Streptomycin biosynthesis
